Carbohydrates and related molecules in Salegentibacter holothuriorum DSM 23405
Subsystem of EMBL GEMs Salegentibacter holothuriorum DSM 23405, a genome-scale metabolic model of Salegentibacter holothuriorum DSM 23405. It holds 3 reactions and 2 genes.
The model file names no subsystems; reactions are grouped by the subsystem or pathway that their identifiers have in BiGG, VMH, KEGG or MetaCyc, so a group may be only a fragment of its pathway.

- H2O + Formamide => Formate + Ammonium in the cytosol. FORAMD (EC 3.5.1.49), encoded by WP_079722054.1.
- 2-Methylcitrate <=> Methylisocitrate in the cytosol. Methyl cis aconitase, no gene assigned.
- Beta D glucose 6 phosphate <=> Beta D Glucose 1 phosphate in the cytosol. B phosphoglucomutase (EC 5.4.2.6), encoded by WP_079719474.1.